# RNA biosynthesis > transcriptional regulation > transcription factor (BBR/BPC)

Organism: Oryza sativa ssp. indica
Source: MapMan bin assignment (PLAZA 5.0)

Genes assigned to this bin (3):
- OsR498G0611565400.01
- OsR498G1018043000.01
- OsR498G1018044000.01

Identifier: 15.5.32
Parent bin: RNA biosynthesis > transcriptional regulation
